Organism: Wolbachia pipientis. Proteins placed by automatic annotation (unreviewed entries).

Member: thymidylate synthase (FAD) (EC 2.1.1.148). Genes: thyX (BIY23_00360, A0A1E7QKG5)
  dUMP + (6R)-5,10-methylene-5,6,7,8-tetrahydrofolate + NADPH + H(+) = dTMP + (6S)-5,6,7,8-tetrahydrofolate + NADP(+) [RHEA:29043]

Pathway: dTTP biosynthesis (pyrimidine metabolism) in Wolbachia pipientis.
